Hydrogen sulfide biosynthesis in Lichenicola cladoniae

Class: Sulfur metabolism. Proteins placed by automatic annotation (unreviewed entries).

Sub-pathway: sulfite from sulfate
Step 1 of 3: sulfate adenylyltransferase (EC 2.7.7.4). Genes: cysD (HN018_14445, A0A6M8HS42)
  sulfate + ATP + H(+) = adenosine 5'-phosphosulfate + diphosphate [RHEA:18133]
Step 1 of 3: sulfate adenylyltransferase (EC 2.7.7.4); adenylyl-sulfate kinase (EC 2.7.1.25). Genes: cysN (HN018_14440, A0A6M8HS61)
  sulfate + ATP + H(+) = adenosine 5'-phosphosulfate + diphosphate [RHEA:18133]
  adenosine 5'-phosphosulfate + ATP = 3'-phosphoadenylyl sulfate + ADP + H(+) [RHEA:24152]
